Organism: Leptodesmis sichuanensis A121, genome GCF_021379005.1 (Cyanobacteriota); 4 of 10 orthologous groups of one pathway present.

- ThrA, Homoserine dehydrogenase (COG0460; EC 1.1.1.3): KIK02_RS22805 (WP_233744799.1, 441 aa)
  (1) L-homoserine + NAD(+) = L-aspartate 4-semialdehyde + NADH + H(+). (2) L-homoserine + NADP(+) = L-aspartate 4-semialdehyde + NADPH + H(+)
- MetH1, Methionine synthase I (cobalamin-dependent), methyltransferase domain (COG0646; EC 2.1.1.13): KIK02_RS19395 (WP_233744190.1, 1237 aa)
  (6S)-5-methyl-5,6,7,8-tetrahydrofolate + L-homocysteine = (6S)-5,6,7,8-tetrahydrofolate + L-methionine
- MetH2, Methionine synthase I, cobalamin-binding domain (COG1410; EC 2.1.1.13): KIK02_RS19395 (WP_233744190.1, 1237 aa)
  (6S)-5-methyl-5,6,7,8-tetrahydrofolate + L-homocysteine = (6S)-5,6,7,8-tetrahydrofolate + L-methionine
- MetK, S-adenosylmethionine synthetase (COG0192; EC 2.5.1.6): KIK02_RS06645 (WP_233747833.1, 398 aa), KIK02_RS14090 (WP_273545899.1, 417 aa)
  L-methionine + ATP + H2O = S-adenosyl-L-methionine + phosphate + diphosphate
Not found in this genome: MetA (COG1897), MetC (COG0626), MET2 (COG2021), MET17 (COG2873), MetE (COG0620), MetK2 (COG1812)

Pathway or system: Methionine biosynthesis.
